A KEGG organism pathway
Organism: Actinobacillus succinogenes (Prokaryotes > Bacteria > other Gammaproteobacteria > Actinobacillus)
Genes are placed on KEGG's reference pathway by orthology. The organism may not use every step.

Reaction sequence 1
1. 3-Phospho-D-glycerate => 3-Phosphonooxypyruvate. 3-Phospho-D-glycerate + NAD+ <=> 3-Phosphonooxypyruvate + NADH + H+ (R01513, EC 1.1.1.95). Catalysed by D-3-phosphoglycerate dehydrogenase / 2-oxoglutarate reductase: Asuc_1869.
2. 3-Phosphonooxypyruvate => O-Phospho-L-serine. O-Phospho-L-serine + 2-Oxoglutarate <=> 3-Phosphonooxypyruvate + L-Glutamate (R04173, EC 2.6.1.52). Catalysed by phosphoserine aminotransferase: Asuc_0922.
3. O-Phospho-L-serine => L-Serine. O-Phospho-L-serine + H2O <=> L-Serine + Orthophosphate (R00582, EC 3.1.3.3). Catalysed by phosphoserine phosphatase: Asuc_2112.

Reaction sequence 2 (genes listed for only part of it)
1. Formaldehyde => Glycerone. Reaction R01440. No gene is listed for this step.
2. Glycerone => Glycerone phosphate. Reaction R01011. No gene is listed for this step.
3. Glycerone phosphate <=> D-Fructose 1,6-bisphosphate. D-Fructose 1,6-bisphosphate <=> Glycerone phosphate + D-Glyceraldehyde 3-phosphate (R01068, EC 4.1.2.13). Catalysed by fructose-bisphosphate aldolase, class II: Asuc_0536.
4. D-Fructose 1,6-bisphosphate => D-Fructose 6-phosphate. D-Fructose 1,6-bisphosphate + H2O <=> D-Fructose 6-phosphate + Orthophosphate (R00762, EC 3.1.3.11). Catalysed by fructose-1,6-bisphosphatase II: Asuc_0394; fructose-1,6-bisphosphatase I: Asuc_1073.

Further reactions
  Glycine => L-Serine. 5,10-Methylenetetrahydrofolate + Glycine + H2O <=> Tetrahydrofolate + L-Serine (R00945, EC 2.1.2.1). Catalysed by glycine hydroxymethyltransferase: Asuc_1360.
  Hydroxypyruvate => D-Glycerate. D-Glycerate + NAD+ <=> Hydroxypyruvate + NADH + H+ (R01388, EC 1.1.1.29). Catalysed by glycerate dehydrogenase: Asuc_1432.
  2-Phospho-D-glycerate <=> Phosphoenolpyruvate. 2-Phospho-D-glycerate <=> Phosphoenolpyruvate + H2O (R00658, EC 4.2.1.11). Catalysed by enolase 1/2/3: Asuc_2051.
  Oxaloacetate => (S)-Malate. (S)-Malate + NAD+ <=> Oxaloacetate + NADH + H+ (R00342, EC 1.1.1.37). Catalysed by malate dehydrogenase: Asuc_1612.
  Acetate <=> Acetyl phosphate. ATP + Acetate <=> ADP + Acetyl phosphate (R00315, EC 2.7.2.1). Catalysed by acetate kinase: Asuc_1661.
  Acetyl phosphate <=> Acetyl-CoA. Acetyl-CoA + Orthophosphate <=> CoA + Acetyl phosphate (R00230, EC 2.3.1.8). Catalysed by phosphate acetyltransferase: Asuc_1662.
  (2R)-3-Sulfolactate => 3-Sulfopyruvate. (2R)-3-Sulfolactate + NAD+ <=> 3-Sulfopyruvate + NADH + H+ (R07136, EC 1.1.1.37). Catalysed by malate dehydrogenase: Asuc_1612.
  D-Fructose 6-phosphate => D-Fructose 1,6-bisphosphate. ATP + D-Fructose 6-phosphate <=> ADP + D-Fructose 1,6-bisphosphate (R00756, EC 2.7.1.11). Catalysed by 6-phosphofructokinase 1: Asuc_0687.
  L-Serine => 5,10-Methylenetetrahydromethanopterin. L-Serine + 5,6,7,8-Tetrahydromethanopterin <=> 5,10-Methylenetetrahydromethanopterin + Glycine + H2O (R09099, EC 2.1.2.1). Catalysed by glycine hydroxymethyltransferase: Asuc_1360.
  2-Phospho-D-glycerate <=> 3-Phospho-D-glycerate (R01518, EC 5.4.2.11). Catalysed by 2,3-bisphosphoglycerate-dependent phosphoglycerate mutase: Asuc_0572.
  Formate => CO2. Formate + NAD+ <=> H+ + CO2 + NADH (R00519, EC 1.17.1.9). Catalysed by formate dehydrogenase major subunit: Asuc_1264, Asuc_1265; formate dehydrogenase iron-sulfur subunit: Asuc_1263; formate dehydrogenase subunit gamma: Asuc_1262.
  S-(Hydroxymethyl)glutathione => S-Formylglutathione. S-(Hydroxymethyl)glutathione + NAD+ <=> S-Formylglutathione + NADH + H+ (R06983, EC 1.1.1.284). Catalysed by S-(hydroxymethyl)glutathione dehydrogenase / alcohol dehydrogenase: Asuc_0067.
  S-Formylglutathione => Formate. S-Formylglutathione + H2O <=> Formate + Glutathione (R00527, EC 3.1.2.12). Catalysed by S-formylglutathione hydrolase: Asuc_0066.
  Trimethylamine N-oxide => Trimethylamine. Trimethylamine + 2 Ferricytochrome c + H2O <=> Trimethylamine N-oxide + 2 Ferrocytochrome c + 2 H+ (R02560, EC 1.7.2.3). Catalysed by trimethylamine-N-oxide reductase (cytochrome c): Asuc_0898; trimethylamine-N-oxide reductase (cytochrome c): Asuc_1914, Asuc_1916.

Other genes on the map
  Asuc_0897: cytochrome c-type protein [K03532]
  Asuc_0899: cytoplasmic chaperone TorD family protein [K03533]
  Asuc_1915: cytochrome c-type protein TorY [K07821]

Name of this pathway: Methane metabolism - Actinobacillus succinogenes
KEGG pathway asu00680
Class: Metabolism > Energy metabolism

Methane is metabolized principally by methanotrophs and methanogens in the global carbon cycle. Methanotrophs consume methane as the only source of carbon, while methanogens produce methane as a metabolic byproduct. Methylotrophs, which are microorganisms that can obtain energy for growth by oxidizing one-carbon compounds, such as methanol and methane, are situated between methanotrophs and methanogens. Methanogens can obtain energy for growth by converting a limited number of substrates to methane under anaerobic conditions. Three types of methanogenic pathways are known: CO2 to methane, methanol to methane, and acetate to methane. Methanogens use 2-mercaptoethanesulfonate (CoM; coenzyme M) as the terminal methyl carrier in methanogenesis and have four enzymes for CoM biosynthesis. Coenzyme B-Coenzyme M heterodisulfide reductase (Hdr), requiring for the final reaction steps of methanogenic pathway, is divided into two types: cytoplasmic HdrABC in most methanogens and membrane-bound HdrED in Methanosarcina species. In methanotrophs and methyltrophs methane is oxidized to form formaldehyde, which is at the diverging point for further oxidation to CO2 for energy source and assimilation for biosynthesis. There are three pathways that convert formaldehyde to C2 or C3 compounds: serine pathway, ribulose monophosphate pathway, and xylulose monophosphate pathway. The first two pathways are found in prokaryotes and the third is found in yeast. As a special case of methylotrophs, various amines can be used as carbon sources in trimethylamine metabolism.

Modules complete in this genome
  Serine biosynthesis, glycerate-3P => serine (M00020)
